Aromatic amino acid biosynthesis in Candidatus Profftia tarda

Genome GCF_904848675.1 (Gammaproteobacteria); 11 of 23 orthologous groups present.

- AroG1, 3-deoxy-D-arabino-heptulosonate 7-phosphate (DAHP) synthase (COG0722; EC 2.5.1.54): KTT71_RS00140 (WP_216782474.1, 350 aa)
- AroB, 3-dehydroquinate synthetase (COG0337; EC 4.2.3.4): KTT71_RS00695 (WP_216782571.1, 361 aa)
- AroQ, 3-dehydroquinate dehydratase (COG0757; EC 4.2.1.10): KTT71_RS02740 (WP_216782330.1, 157 aa)
- AroE, Shikimate 5-dehydrogenase (COG0169; EC 1.1.1.25): KTT71_RS01065 (WP_216782632.1, 275 aa)
- AroK, Shikimate kinase (COG0703; EC 2.7.1.71): KTT71_RS00690 (WP_216782570.1, 172 aa)
- AroA, 5-enolpyruvylshikimate-3-phosphate synthase (COG0128; EC 2.5.1.19): KTT71_RS01275 (WP_216782668.1, 426 aa)
- AroC, Chorismate synthase (COG0082; EC 4.2.3.5): KTT71_RS02525 (WP_216782297.1, 361 aa)
- PheA, Chorismate mutase (COG1605; EC 5.4.99.5): KTT71_RS00170 (WP_216782481.1, 382 aa), KTT71_RS00175 (WP_216782715.1, 373 aa)
- PheA2, Prephenate dehydratase (COG0077; EC 4.2.1.51): KTT71_RS00170 (WP_216782481.1, 382 aa)
- TyrA, Prephenate dehydrogenase (COG0287; EC 1.3.1.12): KTT71_RS00175 (WP_216782715.1, 373 aa)
- TrpE, Anthranilate/para-aminobenzoate synthases component I (COG0147): KTT71_RS01200 (WP_216782734.1, 520 aa)
Not found in this genome: AroGA (COG2876), AroG2 (COG3200), AroD (COG0710), AroK2 (COG1685), AroH (COG4401), PabA (COG0512), TrpD (COG0547), TrpF (COG0135), TrpC (COG0134), TrpA (COG0159), TrpB (COG0133), TrpB2 (COG1350)
